Pathway: Two-component system - Shewanella psychropiezotolerans
KEGG pathway spsh02020
Organism: Shewanella psychropiezotolerans (Prokaryotes > Bacteria > other Gammaproteobacteria > Shewanella)
Derived from the reference map by orthology, which does not show that the pathway is active here.
Only part of this genome's gene assignments is listed here.
Class: Environmental Information Processing > Signal transduction

[Interactions and regulation (reference wiring, genes placed by orthology)]
phoB induces expression of FM037_03875 [ALP]/FM037_21095 [ALP]/FM037_21100 [ALP].
Nitrate/Nitrite is linked to FM037_02405 [narX] and narQ (relation type not given).
FM037_02405 [narX] activates narL by phosphorylation.
narL induces expression of narH and narI.
narQ activates narL by phosphorylation.
Magnesium cation is linked to FM037_11380 [phoQ]/FM037_20485 [phoQ] (relation type not given).
Polymyxin B is linked to FM037_11380 [phoQ]/FM037_20485 [phoQ] (relation type not given).
Potassium cation is linked to envZ (relation type not given).
envZ activates ompR by phosphorylation.
csrA induces expression of barA.
barA activates uvrY by phosphorylation.
Trimethylamine N-oxide is linked to torS (relation type not given).
torS activates torR by phosphorylation.
torR induces expression of torC, torA and torD.
Nitrogen is linked to FM037_26625 [glnL] (relation type not given).
Succinate/(S)-Malate/L-Aspartate is linked to FM037_10250 [dctB] (relation type not given).
The complex of FM037_00995 [cheA]/FM037_09845 [cheA] + FM037_03575 [aer] group (FM037_03575 [aer], FM037_07050 [aer], FM037_00985 [mcp], FM037_01115 [mcp], FM037_04240 [mcp], FM037_05950 [mcp], FM037_06120 [mcp], FM037_06280 [mcp], FM037_06750 [mcp], FM037_09410 [mcp], FM037_11550 [mcp], FM037_12570 [mcp], FM037_13360 [mcp], FM037_16280 [mcp], FM037_17180 [mcp], FM037_18375 [mcp], FM037_18685 [mcp], FM037_20965 [mcp], FM037_22785 [mcp], FM037_22985 [mcp], FM037_23045 [mcp], FM037_23955 [mcp], FM037_27315 [mcp], FM037_27935 [mcp]) + FM037_00990 [cheW]/FM037_09865 [cheW]/FM037_09870 [cheW] activates cheY group (cheY, FM037_01000 [cheY], FM037_02085 [cheY], FM037_08915 [cheY], FM037_09070 [cheY]), FM037_00975 [cheB]/FM037_09850 [cheB]/FM037_16135 [cheB] and FM037_09625 [cheV] group (FM037_09625 [cheV], FM037_10400 [cheV], FM037_11105 [cheV], FM037_17020 [cheV], FM037_25730 [cheV]) by phosphorylation.
FM037_00975 [cheB]/FM037_09850 [cheB]/FM037_16135 [cheB] inhibits FM037_03575 [aer] group by demethylation.
FM037_00980 [cheR]/FM037_09630 [cheR]/FM037_16140 [cheR] activates FM037_03575 [aer] group by methylation.
Colistin (INN)/Polymyxin B (INN) is linked to FM037_07210 [parS] (relation type not given).
Tetrathionate is linked to FM037_24415 [ttrS] (relation type not given).
FM037_09725 [flrA] induces expression of FM037_09730 [flrB].
FM037_09730 [flrB] activates FM037_09735 [flrC] by phosphorylation.
flgM inhibits FM037_00280 [fliA]/FM037_09830 [fliA].

[Genes]
FM037_06010: NAD-dependent malic enzyme [K00027; EC 1.1.1.38]
narH (FM037_02420): nitrate reductase subunit beta [K00371; EC 1.7.5.1, 1.7.99.-]
narI (FM037_02430): respiratory nitrate reductase subunit gamma [K00374; EC 1.7.5.1, 1.7.99.-]
ccoN (FM037_14315): cytochrome-c oxidase, cbb3-type subunit I [K00404; EC 7.1.1.9]
ccoP (FM037_14300): cytochrome c oxidase cbb3-type subunit III [K00406]
petA (FM037_03690): ubiquinol-cytochrome c reductase iron-sulfur subunit [K00411; EC 7.1.1.8]
cydX (FM037_04630): cytochrome bd-I oxidase subunit CydX [K00424; EC 7.1.1.7]
cydX (FM037_09405): cytochrome bd-I oxidase subunit CydX [K00424; EC 7.1.1.7]
FM037_09395: cytochrome bd-I ubiquinol oxidase subunit CydA [K00425; EC 7.1.1.7]
cydB (FM037_04635): cytochrome d ubiquinol oxidase subunit II [K00426; EC 7.1.1.7]
cydB (FM037_09400): cytochrome d ubiquinol oxidase subunit II [K00426; EC 7.1.1.7]
FM037_00980: methyltransferase domain-containing protein [K00575; EC 2.1.1.80]
FM037_09630: protein-glutamate O-methyltransferase CheR [K00575; EC 2.1.1.80]
FM037_16140: protein-glutamate O-methyltransferase CheR [K00575; EC 2.1.1.80]
FM037_19765: acetyl-CoA C-acyltransferase [K00626; EC 2.3.1.9]
glnD (FM037_04705): [protein-PII] uridylyltransferase [K00990; EC 2.7.7.59]
glnD (FM037_20190): bifunctional uridylyltransferase\/uridylyl-removing protein GlnD [K00990; EC 2.7.7.59]
FM037_03875: alkaline phosphatase [K01077; EC 3.1.3.1]
FM037_21095: alkaline phosphatase [K01077; EC 3.1.3.1]
FM037_21100: alkaline phosphatase [K01077; EC 3.1.3.1]
FM037_05490: alkaline phosphatase [K01113; EC 3.1.3.1]
glsB (FM037_21230): glutaminase B [K01425; EC 3.5.1.2]
FM037_12085: beta-lactamase family protein [K01467; EC 3.5.2.6]
FM037_16110: glutamine synthetase [K01915; EC 6.3.1.2]
FM037_26605: glutamate--ammonia ligase [K01915; EC 6.3.1.2]
FM037_09920: sugar transporter [K01991]
FM037_01020: heme A synthase [K02259; EC 1.17.99.9]
cpaB (FM037_12905): Flp pilus assembly protein CpaB [K02279]
cpaB (FM037_20910): Flp pilus assembly protein CpaB [K02279]
FM037_24325: pilus assembly protein CpaB [K02279]
FM037_24320: pilus assembly protein CpaC [K02280]
FM037_12935: AAA family ATPase [K02282]
FM037_20895: AAA family ATPase [K02282]
FM037_24310: chromosome partitioning protein ParA [K02282]
FM037_12940: CpaF family protein [K02283; EC 7.4.2.8]
FM037_20890: CpaF family protein [K02283; EC 7.4.2.8]
FM037_24305: CpaF family protein [K02283; EC 7.4.2.8]
dnaA (FM037_00005): chromosomal replication initiator protein [K02313]
flgM (FM037_00385): flagellar biosynthesis anti-sigma factor FlgM [K02398]
flgM (FM037_09615): flagellar biosynthesis anti-sigma factor FlgM [K02398]
FM037_00280: RNA polymerase sigma factor FliA [K02405]
FM037_09830: RNA polymerase sigma factor FliA [K02405]
FM037_00310: Lateral flagellin [K02406]
FM037_09695: flagellin FliC [K02406]
FM037_09700: flagellin FliC [K02406]
FM037_12780: flagellin [K02406]
motA (FM037_00275): flagellar motor stator protein MotA [K02556]
pomA (FM037_20705): flagellar motor protein PomA [K02556]
FM037_01715: prepilin-type N-terminal cleavage/methylation domain-containing protein [K02650]
FM037_12890: Flp family type IVb pilin [K02651]
FM037_20915: Flp family type IVb pilin [K02651]
FM037_24335: Flp family type IVb pilin [K02651]
FM037_00985: PAS domain-containing protein [K03406]
FM037_01115: methyl-accepting chemotaxis protein [K03406]
FM037_04240: methyl-accepting chemotaxis protein [K03406]
FM037_05950: methyl-accepting chemotaxis protein [K03406]
FM037_06120: methyl-accepting chemotaxis protein [K03406]
FM037_06280: methyl-accepting chemotaxis protein [K03406]
FM037_06750: methyl-accepting chemotaxis protein [K03406]
FM037_09410: methyl-accepting chemotaxis protein [K03406]
FM037_11550: HAMP domain-containing protein [K03406]
FM037_12570: methyl-accepting chemotaxis protein [K03406]
FM037_13360: methyl-accepting chemotaxis protein [K03406]
FM037_16280: methyl-accepting chemotaxis protein [K03406]
FM037_17180: methyl-accepting chemotaxis protein [K03406]
FM037_18375: methyl-accepting chemotaxis protein [K03406]
FM037_18685: methyl-accepting chemotaxis protein [K03406]
FM037_20965: methyl-accepting chemotaxis protein [K03406]
FM037_22785: HAMP domain-containing protein [K03406]
FM037_22985: methyl-accepting chemotaxis protein [K03406]
FM037_23045: methyl-accepting chemotaxis protein [K03406]
FM037_23955: methyl-accepting chemotaxis protein [K03406]
FM037_27315: HAMP domain-containing protein [K03406]
FM037_27935: methyl-accepting chemotaxis protein [K03406]
FM037_00995: chemotaxis protein CheA [K03407; EC 2.7.13.3]
FM037_09845: chemotaxis protein CheA [K03407; EC 2.7.13.3]
FM037_00990: purine-binding chemotaxis protein CheW [K03408]
FM037_09865: chemotaxis protein CheW [K03408]
FM037_09870: chemotaxis protein CheW [K03408]
FM037_00975: chemotaxis response regulator protein-glutamate methylesterase [K03412; EC 3.1.1.61, 3.5.1.44]
FM037_09850: chemotaxis response regulator protein-glutamate methylesterase [K03412; EC 3.1.1.61, 3.5.1.44]
FM037_16135: chemotaxis protein CheB [K03412; EC 3.1.1.61, 3.5.1.44]
FM037_01000: response regulator [K03413]
FM037_02085: response regulator [K03413]
FM037_08915: response regulator [K03413]
FM037_09070: response regulator [K03413]
cheY (FM037_09835): chemotaxis protein CheY [K03413]
FM037_09625: chemotaxis protein CheV [K03415]
FM037_10400: chemotaxis protein CheV [K03415]
FM037_11105: hypothetical protein [K03415]
FM037_17020: chemotaxis protein CheV [K03415]
FM037_25730: chemotaxis protein CheV [K03415]
torC (FM037_07010): trimethylamine-N-oxide reductase (cytochrome c), cytochrome c-type subunit TorC [K03532]
torD (FM037_07000): TorA specific chaperone [K03533]
csrA (FM037_07585): carbon storage regulator CsrA [K03563]
FM037_03575: methyl-accepting chemotaxis protein [K03776]
FM037_07050: methyl-accepting chemotaxis protein [K03776]
uraH (FM037_15280): hydroxyisourate hydrolase [K07127; EC 3.5.2.17]
msrP (FM037_15700): methionine sulfoxide reductase catalytic subunit [K07147; EC 1.8.-.-]
FM037_15445: hypothetical protein [K07346]
FM037_11380: sensor histidine kinase [K07637; EC 2.7.13.3]
FM037_20485: GHKL domain-containing protein [K07637; EC 2.7.13.3]
envZ (FM037_00905): two-component system sensor histidine kinase EnvZ [K07638; EC 2.7.13.3]
FM037_17140: hypothetical protein [K07639; EC 2.7.13.3]
FM037_01455: HAMP domain-containing protein [K07640; EC 2.7.13.3]
torS (FM037_06985): TMAO reductase system sensor histidine kinase\/response regulator TorS [K07647; EC 2.7.13.3]
phoB (FM037_20600): two-component system, OmpR family, phosphate regulon response regulator PhoB [K07657]
ompR (FM037_00910): two-component system, OmpR family, phosphate regulon response regulator OmpR [K07659]
FM037_02405: HAMP domain-containing protein [K07673; EC 2.7.13.3]
narQ (FM037_05550): nitrate\/nitrite two-component system sensor histidine kinase NarQ [K07674; EC 2.7.13.3]
barA (FM037_07500): two-component sensor histidine kinase BarA [K07678; EC 2.7.13.3]
narL (FM037_02400): two-component system, NarL family, nitrate/nitrite response regulator NarL [K07684]
uvrY (FM037_12250): two-component system, NarL family, invasion response regulator UvrY [K07689]
FM037_26625: nitrogen regulation protein NR(II) [K07708; EC 2.7.13.3]
torR (FM037_06975): two-component system, OmpR family, torCAD operon response regulator TorR [K07772]
arcA (FM037_23550): two-component system, OmpR family, aerobic respiration control protein ArcA [K07773]
FM037_26430: sensor histidine kinase [K07778; EC 2.7.13.3]
torA (FM037_07005): trimethylamine-N-oxide reductase TorA [K07811; EC 1.7.2.3]
ttrA (FM037_26000): tetrathionate reductase subunit A [K08357]
FM037_27905: ATP-binding cassette domain-containing protein [K09697; EC 7.2.2.4]
FM037_10250: sensor histidine kinase [K10125; EC 2.7.13.3]
crp (FM037_03765): cAMP-activated global transcriptional regulator CRP [K10914]
FM037_09725: sigma-54-dependent Fis family transcriptional regulator [K10941]
FM037_09730: PAS domain-containing protein [K10942; EC 2.7.13.3]
FM037_09735: sigma-54-dependent Fis family transcriptional regulator [K10943]
FM037_06550: TRAP transporter large permease subunit [K11690]
FM037_01970: TolC family protein [K12340]
tolC (FM037_03525): outer membrane channel protein TolC [K12340]
FM037_12945: pilus assembly protein TadB [K12510]
FM037_20885: hypothetical protein [K12510]
FM037_24300: type II secretion system protein F [K12510]
FM037_12950: type II secretion system F family protein [K12511]
FM037_24295: type II secretion system F family protein [K12511]
FM037_24415: PhnD\/SsuA\/transferrin family substrate-binding protein [K13040; EC 2.7.13.3]
FM037_24450: sensor histidine kinase [K15011; EC 2.7.13.3]
FM037_07210: two-component sensor histidine kinase [K18072; EC 2.7.13.3]
